3',5'-cyclic di-GMP biosynthesis in Kosakonia arachidis

Class: Purine metabolism. Proteins placed by automatic annotation (unreviewed entries).

Member: diguanylate cyclase (EC 2.7.7.65). Genes: SAMN05192562_104417 (A0A1I7D5E1)
  2 GTP = 3',3'-c-di-GMP + 2 diphosphate [RHEA:24898]
